Acetyl-CoA biosynthesis in Candidatus Termititenax aidoneus

Class: Metabolic intermediate biosynthesis. Proteins placed by automatic annotation (unreviewed entries).

Sub-pathway: acetyl-CoA from acetate
Step 1 of 2: acetate kinase (EC 2.7.2.1). Genes: ackA (NO1_0115, A0A388TAA9)
  acetate + ATP = acetyl phosphate + ADP [RHEA:11352]
